Valine, leucine and isoleucine biosynthesis in unclassified Barnesiellaceae (metagenomic species pangenome msp_0870)
Subsystem of Gut microbiome atlas model msp_0870, a genome-scale metabolic model of unclassified Barnesiellaceae (metagenomic species pangenome msp_0870). It holds 5 reactions.
The model file names no subsystems; reactions are grouped by the subsystem or pathway that their identifiers have in BiGG, VMH, KEGG or MetaCyc, so a group may be only a fragment of its pathway.

1. 3-Carboxy-3-hydroxy-4-methylpentanoate 3-methyl-2-oxobutanoate-lyase (rxn00902), EC 2.3.3.13, 4.1.3.12
   H2O + Acetyl-CoA + 3-Methyl-2-oxobutanoate -> CoA + H+ + 2-Isopropylmalate  (cytosol)

2. 2-Isopropylmalate hydro-lyase (rxn02789), EC 4.2.1.33
   2-Isopropylmalate <-> H2O + 2-Isopropylmaleate  (cytosol)

3. 3-Isopropylmalate hydro-lyase (rxn02811), EC 4.2.1.33
   3-Isopropylmalate <-> H2O + 2-Isopropylmaleate  (cytosol)

4. (R)-2-Methylmalate hydro-lyase (rxn02749), EC 4.2.1.35
   D-Citramalate <-> H2O + Citraconate  (cytosol)

5. rxn02751
   H2O + Citraconate <-> D-erythro-3-Methylmalate  (cytosol)